Gut microbiome atlas model msp_1249: Riboflavin metabolism
Organism: unclassified Prevotella (metagenomic species pangenome msp_1249)
10 reactions.
The model file names no subsystems; reactions are grouped by the subsystem or pathway that their identifiers have in BiGG, VMH, KEGG or MetaCyc, so a group may be only a fragment of its pathway.

1. GTP 7,8-8,9-dihydrolase (pyrophosphate-forming), EC 3.5.4.25
   3 H2O + GTP -> PPi + Formate + H+ + 2,5-Diamino-6-(5'-phosphoribosylamino)-4-pyrimidineone  (cytosol)

2. 2,5-Diamino-6-hydroxy-4-(5-phosphoribosylamino)-pyrimidine, EC 3.5.4.26
   H2O + H+ + 2,5-Diamino-6-(5'-phosphoribosylamino)-4-pyrimidineone -> NH3 + 5-Amino-6--5-phosphoribosylaminouracil  (cytosol)

3. 5-amino-6-(5-phosphoribitylamino)uracil:NADP+ 1'-oxidoreductase, EC 1.1.1.193
   NADPH + H+ + 5-Amino-6--5-phosphoribosylaminouracil -> NADP + 5-Amino-6--5-phosphoribitylaminouracil  (cytosol)

4. pyrimidine phosphatase, EC 3.1.3.-
   H2O + 5-Amino-6--5-phosphoribitylaminouracil -> Phosphate + H+ + 4--1-D-Ribitylamino-5-aminouracil  (cytosol)

5. 6,7-Dimethyl-8-(1-D-ribityl)lumazine:6,7-dimethyl-8-(1-D-ribityl), EC 2.5.1.9
   4--1-D-Ribitylamino-5-aminouracil + 3-4-dihydroxy-2-butanone4-phosphate <-> 2 H2O + Phosphate + H+ + 6-7-Dimethyl-8--1-D-ribityllumazine  (cytosol)

6. 6,7-Dimethyl-8-(1-D-ribityl)lumazine:6,7-dimethyl-8-(1-D-ribityl), EC 2.5.1.9
   2 6-7-Dimethyl-8--1-D-ribityllumazine -> Riboflavin + 4--1-D-Ribitylamino-5-aminouracil  (cytosol)

7. ATP:riboflavin 5'-phosphotransferase, EC 2.7.1.26
   ATP + Riboflavin -> ADP + FMN  (cytosol)

8. ATP:FMN adenylyltransferase, EC 2.7.7.2
   ATP + FMN -> PPi + FAD  (cytosol)

9. Riboflavin-5-phosphate phosphohydrolase (acid optimum), EC 3.1.3.2
   H2O + FMN -> Phosphate + H+ + Riboflavin  (cytosol)

10. 3,4-Dihydroxy-2-butanone 4-phosphate synthase, EC 4.1.99.12
   D-Ribulose5-phosphate -> Formate + H+ + 3-4-dihydroxy-2-butanone4-phosphate  (cytosol)